Pentose phosphate pathway in Streptomyces kanamyceticus

Class: Carbohydrate degradation. Proteins placed by automatic annotation (unreviewed entries).

Sub-pathway: D-glyceraldehyde 3-phosphate and beta-D-fructose 6-phosphate from D-ribose 5-phosphate and D-xylulose 5-phosphate (non-oxidative stage)
Step 2 of 3: transaldolase (EC 2.2.1.2). Genes: tal (CP970_33275, A0A5J6GLZ9)
  D-sedoheptulose 7-phosphate + D-glyceraldehyde 3-phosphate = D-erythrose 4-phosphate + beta-D-fructose 6-phosphate [RHEA:17053]

Sub-pathway: D-ribulose 5-phosphate from D-glucose 6-phosphate (oxidative stage)
Step 1 of 3: glucose-6-phosphate dehydrogenase (NADP(+)) (EC 1.1.1.49); glucose-6-phosphate dehydrogenase [NAD(P)(+)] (EC 1.1.1.363). Genes: zwf (CP970_33270, A0A5J6GGN8)
  D-glucose 6-phosphate + NADP(+) = 6-phospho-D-glucono-1,5-lactone + NADPH + H(+) [RHEA:15841]
Step 2 of 3: 6-phosphogluconolactonase (EC 3.1.1.31). Genes: pgl (CP970_33260, A0A5J6GMT7)
  6-phospho-D-glucono-1,5-lactone + H2O = 6-phospho-D-gluconate + H(+) [RHEA:12556]
